MapMan bin: Photosynthesis > carbon dioxide-bicarbonate interconversion > alpha-type carbonic anhydrase
Species: Triticum turgidum
Database: MapMan bin assignment (PLAZA 5.0)
Identifier: 1.5.1
Parent bin: Photosynthesis > carbon dioxide-bicarbonate interconversion

Genes assigned to this bin (19):
TRITD1Av1G230470, TRITD1Bv1G228770, TRITD2Bv1G147940, TRITD4Av1G151910, TRITD4Av1G234120, TRITD4Av1G234200, TRITD4Bv1G048530, TRITD5Av1G147850, TRITD5Bv1G137550, TRITD7Av1G026250, TRITD7Av1G026260, TRITD7Av1G026450, TRITD7Av1G026490, TRITD7Av1G205700, TRITD7Av1G260760, TRITD7Av1G272120, TRITD7Av1G272170, TRITD7Bv1G159930, TRITD7Bv1G210410
